Cell cycle organisation > mitosis and meiosis > meiotic recombination > DNA strand exchange > HOP2-MND1 presynaptic filament stabilization complex > component MND1
Calamus simplicifolius, MapMan bin assignment (PLAZA 5.0)

Identifier: 13.3.5.4.5.1
Parent bin: Cell cycle organisation > mitosis and meiosis > meiotic recombination > DNA strand exchange > HOP2-MND1 presynaptic filament stabilization complex

Genes assigned to this bin (1):
- CALSI_Maker00018399
